A6JLI5
Organism: Rattus norvegicus (translated from human by orthology)
Identifier: A6JLI5

Regulation collected from pathway and interaction resources:
- A0A0G2JSI8 regulates transcription of A6JLI5 [HTRIdb; PMID 20610535]
- Binding partners, no direction known: Cep126 [HPRD, SPIKE; PMID 16169070, 17145710]; Lrif1 [HPRD, SPIKE; PMID 16169070]; Stat5b [HINT, HuRI, IntAct; PMID 33961781, 32296183]